# Viral life cycle - HIV-1 - Streptomyces durmitorensis
KEGG pathway sdur03250
Organism: Streptomyces durmitorensis (Prokaryotes > Bacteria > Actinomycetota > Streptomyces)
Projected from a reference pathway through KEGG orthologs, so not all of it need apply to this organism.
Class: Genetic Information Processing > Information processing in viruses

## Genes
M4V62_21485: peptidylprolyl isomerase [K03767; EC 5.2.1.8]
